Acetyl-CoA biosynthesis in Trichophyton interdigitale MR816

Class: Metabolic intermediate biosynthesis. Proteins placed by automatic annotation (unreviewed entries).

Sub-pathway: acetyl-CoA from acetate
Step 1 of 2: acetate kinase (EC 2.7.2.1). Genes: H109_05573 (A0A059J4T7)
  acetate + ATP = acetyl phosphate + ADP [RHEA:11352]
